# Phytohormone action > auxin > transport

Organism: Spirodela polyrhiza
Source: MapMan bin assignment (MapMan store resource 545)

Phytohormone action > auxin > transport > polar auxin transport system (8):
spipo4g0091500 spipo32g0011800 spipo3g0023400 spipo8g0027400 spipo15g0027400 spipo19g0020700 spipo0g0150000 spipo25g0018300

Phytohormone action > auxin > transport > auxin efflux transporter (PILS) (6):
- spipo0g0181500
- spipo14g0039300
- spipo1g0054100
- spipo28g0006100
- spipo29g0011300
- spipo6g0057700

Phytohormone action > auxin > transport > auxin efflux transporter (ABCB19) (1):
- spipo2g0039300

Identifier: 11.2.4
Parent bin: Phytohormone action > auxin
Child terms with annotated genes: Phytohormone action > auxin > transport > polar auxin transport system (8); Phytohormone action > auxin > transport > auxin efflux transporter (PILS) (6); Phytohormone action > auxin > transport > auxin efflux transporter (ABCB19) (1)
